A KEGG organism pathway
Organism: Saccharomonospora xinjiangensis (Prokaryotes > Bacteria > Actinomycetota > Saccharomonospora)
Derived from the reference map by orthology, which does not show that the pathway is active here.

Reactions
- Propanoyl-CoA <=> Propenoyl-CoA. Propanoyl-CoA + Oxygen <=> Propenoyl-CoA + Hydrogen peroxide (R12356, EC 1.3.3.6). Catalysed by acyl-CoA oxidase: acrC3 (EYD13_17575).
- Propenoyl-CoA <=> 3-Hydroxypropionyl-CoA. 3-Hydroxypropionyl-CoA <=> Propenoyl-CoA + H2O (R03045, EC 4.2.1.17). Catalysed by enoyl-CoA hydratase: EYD13_15670; 3-hydroxyacyl-CoA dehydrogenase / enoyl-CoA hydratase / 3-hydroxybutyryl-CoA epimerase: fadJ (EYD13_16795).
- beta-Alanine <=> 3-Oxopropanoate. beta-Alanine + 2-Oxoglutarate <=> 3-Oxopropanoate + L-Glutamate (R00908, EC 2.6.1.19). Catalysed by 4-aminobutyrate aminotransferase: davT (EYD13_16770).
- beta-Alanine => Pantothenate. ATP + (R)-Pantoate + beta-Alanine <=> AMP + Diphosphate + Pantothenate (R02473, EC 6.3.2.1). Catalysed by pantoate--beta-alanine ligase: panC (EYD13_19730).
- L-Aspartate => beta-Alanine. L-Aspartate <=> beta-Alanine + CO2 (R00489, EC 4.1.1.11). Catalysed by aspartate 1-decarboxylase: panD (EYD13_19725).
- 3-Ureidopropionate <=> beta-Alanine. 3-Ureidopropionate + H2O <=> beta-Alanine + CO2 + Ammonia (R00905, EC 3.5.1.6). Catalysed by beta-ureidopropionase / N-carbamoyl-L-amino-acid hydrolase: amaB (EYD13_08015).
- 3-Aminopropanal => beta-Alanine. 3-Aminopropanal + NAD+ + H2O <=> beta-Alanine + NADH + H+ (R00904, EC 1.2.1.3). Catalysed by aldehyde dehydrogenase (NAD+): aldA (EYD13_03095).
- 4-Aminobutyraldehyde => 4-Aminobutanoate. 4-Aminobutyraldehyde + NAD+ + H2O <=> 4-Aminobutanoate + NADH + H+ (R02549, EC 1.2.1.3). Catalysed by aldehyde dehydrogenase (NAD+): aldA.

Compounds on the reference map, across all species
Acetyl-CoA; L-Aspartate; Malonyl-CoA; beta-Alanine; Propanoyl-CoA; Uracil; L-Histidine; 3-Oxopropanoate; Spermidine; 4-Aminobutanoate; Malonate; Carnosine; 5,6-Dihydrouracil; 4-Aminobutyraldehyde; Spermine; Propynoate; Pantothenate; Propenoyl-CoA; 1,3-Diaminopropane; 3-Hydroxypropanoate; N-Acetyl-beta-alanine; beta-Alanyl-N(pi)-methyl-L-histidine; beta-Alanyl-CoA; 3-Ureidopropionate; D-4'-Phosphopantothenate; Quinolinate; beta-Alanyl-L-arginine; beta-Alanyl-L-lysine; 3-Aminopropanal; 3-Hydroxypropionyl-CoA; beta-Nitropropanoate; 3-Aminopropiononitrile

Name of this pathway: beta-Alanine metabolism - Saccharomonospora xinjiangensis
KEGG pathway sacc00410
Class: Metabolism > Metabolism of other amino acids

Related pathways
- Fatty acid biosynthesis; Pyrimidine metabolism; Alanine, aspartate and glutamate metabolism; Arginine and proline metabolism; Cyanoamino acid metabolism; Propanoate metabolism; Pantothenate and CoA biosynthesis
